Pyrimidine biosynthesis in Rickettsiales endosymbiont of Stachyamoeba lipophora RICK01

Genome GCF_003932735.1 (Alphaproteobacteria); 9 of 10 orthologous groups present.

- PyrB, Asparta (COG0540; Hte carbamoyltransferase, catalytic subunit): EF513_RS00990 (WP_125215553.1, 298 aa)
- AllB, Dihydroorotase (COG0044; EC 3.5.2.3): EF513_RS00995 (WP_125215554.1, 440 aa)
- PyrD, Dihydroorotate dehydrogenase (COG0167; EC 1.3.5.2): EF513_RS07050 (WP_125216691.1, 359 aa)
- PyrE, Orotate phosphoribosyltransferase (COG0461; EC 2.4.2.10): EF513_RS07120 (WP_125216705.1, 196 aa)
- PyrF, Orotidine-5'-phosphate decarboxylase (COG0284; EC 4.1.1.23): EF513_RS01000 (WP_125215555.1, 234 aa)
- Adk, Adenylate kinase (COG0563; EC 2.7.4.3): EF513_RS04880 (WP_125216294.1, 212 aa), EF513_RS07525 (WP_206425201.1, 179 aa)
- PyrH, Uridylate kinase (COG0528; EC 2.7.4.22): EF513_RS00655 (WP_125215489.1, 241 aa)
- Ndk, Nucleoside diphosphate kinase (COG0105; EC 2.7.4.6): EF513_RS04445 (WP_125216210.1, 138 aa)
- PyrG, CTP synthase (UTP-ammonia lyase) (COG0504; EC 6.3.4.2): EF513_RS02730 (WP_125215887.1, 544 aa)
Not found in this genome: PyrC (COG0418)
